Cyanoamino acid metabolism - Cellulomonas wangleii
KEGG pathway cwan00460
Organism: Cellulomonas wangleii (Prokaryotes > Bacteria > Actinomycetota > Cellulomonas)
The steps and any description are KEGG's general ones. This genome's genes are matched to them by orthology.
Class: Metabolism > Metabolism of other amino acids

## Reactions
- 3-Cyano-L-alanine => gamma-Glutamyl-beta-cyanoalanine. 3-Cyano-L-alanine + L-Glutamate <=> gamma-Glutamyl-beta-cyanoalanine + H2O (R03970, EC 2.3.2.2). Catalysed by gamma-glutamyltranspeptidase / glutathione hydrolase: KG103_15270, ggt (KG103_17950).
- 3-Aminopropiononitrile => gamma-Glutamyl-beta-aminopropiononitrile. 3-Aminopropiononitrile + L-Glutamate <=> gamma-Glutamyl-beta-aminopropiononitrile + H2O (R03971, EC 2.3.2.2). Catalysed by gamma-glutamyltranspeptidase / glutathione hydrolase: KG103_15270, ggt.
- Dhurrin => (S)-4-Hydroxymandelonitrile. Dhurrin + H2O <=> (S)-4-Hydroxymandelonitrile + beta-D-Glucose (R10035, EC 3.2.1.21). Catalysed by beta-glucosidase: KG103_02890, KG103_05630, KG103_15405; beta-glucosidase: KG103_05665.
- Glycine <=> L-Serine. 5,10-Methylenetetrahydrofolate + Glycine + H2O <=> Tetrahydrofolate + L-Serine (R00945, EC 2.1.2.1). Catalysed by glycine hydroxymethyltransferase: KG103_12605.
- Prunasin => Mandelonitrile. Prunasin + H2O <=> Mandelonitrile + D-Glucose (R02558, EC 3.2.1.21). Catalysed by beta-glucosidase: KG103_02890, KG103_05630, KG103_15405; beta-glucosidase: KG103_05665.
- Amygdalin => Prunasin. Prunasin + D-Glucose <=> Amygdalin + H2O (R02985, EC 3.2.1.21). Catalysed by beta-glucosidase: KG103_02890, KG103_05630, KG103_15405; beta-glucosidase: KG103_05665.
- Lotaustralin => (2R)-2-Hydroxy-2-methylbutanenitrile. Lotaustralin + H2O <=> (2R)-2-Hydroxy-2-methylbutanenitrile + beta-D-Glucose (R10039, EC 3.2.1.21). Catalysed by beta-glucosidase: KG103_02890, KG103_05630, KG103_15405; beta-glucosidase: KG103_05665.
- Linamarin => Acetone cyanohydrin. Linamarin + H2O <=> Acetone cyanohydrin + beta-D-Glucose (R10040, EC 3.2.1.21). Catalysed by beta-glucosidase: KG103_02890, KG103_05630, KG103_15405; beta-glucosidase: KG103_05665.
